Organism: Actinosynnema mirum DSM 43827. Proteins placed by automatic annotation (unreviewed entries).

Member: glucose-1-phosphate adenylyltransferase (EC 2.7.7.27). Genes: glgC (Amir_0794, C6WL00)
  alpha-D-glucose 1-phosphate + ATP + H(+) = ADP-alpha-D-glucose + diphosphate [RHEA:12120]
Member: maltokinase (EC 2.7.1.175). Genes: Amir_6074 (C6WGB7)
  D-maltose + ATP = alpha-maltose 1-phosphate + ADP + H(+) [RHEA:31915]
Other members. Genes: glgB (Amir_6075, C6WGB8)

Pathway: glycogen biosynthesis (glycan biosynthesis) in Actinosynnema mirum DSM 43827.
